Signaling by NOTCH3

Organism: Gallus gallus
Source: Reactome R-GGA-9012852; GO: Notch signaling pathway (GO:0007219)

Inferred computationally, by protein orthology, from the curated human pathway; names of forms and residue numbers follow that pathway's proteins.

References, PMID: 21508258, 14595837, 16778208, 11891328, 18758477, 25080992, 22030550, 25164209, 18339869, 10880446, 11182080, 11925448, 11438922, 11466430, 16508304, 21349854, 21890822

Part of: Signaling by NOTCH
Contains the pathways:
- NOTCH3 Activation and Transmission of Signal to the Nucleus

Genes (sub-pathways included) (15): ADAM10, DLL4, EGF, EGFR, JAG1, JAG2, LOC121107589, NCSTN, NOTCH1, PSEN1, PSEN2, RPS27A, UBA52, WWP2, YBX1